Amino acid metabolism > biosynthesis > pyruvate family > pyruvate-derived amino acids > acetolactate synthase complex > catalytic subunit
Ceratophyllum demersum, MapMan bin assignment (PLAZA 5.0)

Identifier: 4.1.3.2.1.1
Parent bin: Amino acid metabolism > biosynthesis > pyruvate family > pyruvate-derived amino acids > acetolactate synthase complex

Genes assigned to this bin (1):
- CDE08G0856
